Organism: Cenchrus purpureus
Source: MapMan bin assignment (PLAZA 5.0)

Genes assigned to this bin (14):
GWHGAORA023148, GWHGAORA039626, GWHGAORA024866, GWHGAORA023135, GWHGAORA055445, GWHGAORA061544, GWHGAORA004752, GWHGAORA027689, GWHGAORA050365, GWHGAORA020316, GWHGAORA004651, GWHGAORA027093, GWHGAORA056114, GWHGAORA060301

MapMan bin: Protein modification > phosphorylation > protein serine/threonine phosphatase superfamily > PPM/PP2C Mn/Mg-dependent phosphatase families > clade C phosphatase
Identifier: 18.4.25.2.3
Parent bin: Protein modification > phosphorylation > protein serine/threonine phosphatase superfamily > PPM/PP2C Mn/Mg-dependent phosphatase families
